EMBL GEMs Actinoplanes rectilineatus NRRL B 16090: Pentose phosphate pathway
Organism: Actinoplanes rectilineatus NRRL B 16090
10 reactions and 15 genes.
The model file names no subsystems; reactions are grouped by the subsystem or pathway that their identifiers have in BiGG, VMH, KEGG or MetaCyc, so a group may be only a fragment of its pathway.

1. 2-dehydro-3-deoxy-phosphogluconate aldolase, EC 4.1.2.55
   2-Dehydro-3-deoxy-D-gluconate 6-phosphate -> Glyceraldehyde 3-phosphate + Pyruvate  (cytosol)
   Genes: WP_052720762.1

2. Transaldolase, EC 2.2.1.2
   Glyceraldehyde 3-phosphate + Sedoheptulose 7-phosphate <-> D-Erythrose 4-phosphate + D-Fructose 6-phosphate  (cytosol)
   Genes: WP_045741252.1

3. Transketolase, EC 2.2.1.1
   D-Erythrose 4-phosphate + D-Xylulose 5-phosphate <-> D-Fructose 6-phosphate + Glyceraldehyde 3-phosphate  (cytosol)
   Genes: WP_045741943.1 or (WP_045744637.1 and WP_083449273.1) or (WP_045747715.1 and WP_045747716.1)

4. Transketolase, EC 2.2.1.1
   Alpha-D-Ribose 5-phosphate + D-Xylulose 5-phosphate <-> Glyceraldehyde 3-phosphate + Sedoheptulose 7-phosphate  (cytosol)
   Genes: WP_045741943.1 or (WP_045744637.1 and WP_083449273.1) or (WP_045747715.1 and WP_045747716.1)

5. Beta-D-Glucose-6-phosphate NADP+ 1-oxoreductase, EC 1.1.1.49
   Nicotinamide adenine dinucleotide phosphate + Beta D glucose 6 phosphate -> 6-phospho-D-glucono-1,5-lactone + H+ + Nicotinamide adenine dinucleotide phosphate - reduced  (cytosol)
   Genes: WP_045746854.1

6. Glucose 6-phosphate dehydrogenase, EC 1.1.1.49
   D-Glucose 6-phosphate + Nicotinamide adenine dinucleotide phosphate <-> 6-phospho-D-glucono-1,5-lactone + H+ + Nicotinamide adenine dinucleotide phosphate - reduced  (cytosol)
   Genes: WP_045741253.1 or WP_045746854.1

7. 6-phosphogluconolactonase, EC 3.1.1.31
   6-phospho-D-glucono-1,5-lactone + H2O -> 6-Phospho-D-gluconate + H+  (cytosol)
   Genes: WP_045741255.1

8. Phosphogluconate dehydrogenase, EC 1.1.1.44
   6-Phospho-D-gluconate + Nicotinamide adenine dinucleotide phosphate -> CO2 + Nicotinamide adenine dinucleotide phosphate - reduced + D-Ribulose 5-phosphate  (cytosol)
   Genes: WP_045747256.1 or WP_045747775.1

9. Ribulose 5-phosphate 3-epimerase, EC 5.1.3.1
   D-Ribulose 5-phosphate <-> D-Xylulose 5-phosphate  (cytosol)
   Genes: WP_083449085.1

10. Ribose-5-phosphate isomerase, EC 5.3.1.6
   Alpha-D-Ribose 5-phosphate <-> D-Ribulose 5-phosphate  (cytosol)
   Genes: WP_045745159.1 or WP_052720579.1